EMBL GEMs Hyphomonas johnsonii MHS 2: Carbohydrates and related molecules
Organism: Hyphomonas johnsonii MHS 2
8 reactions and 4 genes.
The model file names no subsystems; reactions are grouped by the subsystem or pathway that their identifiers have in BiGG, VMH, KEGG or MetaCyc, so a group may be only a fragment of its pathway.

- H2O + NAD+ + Propanal => 2 H+ + NADH + Propionate (n-C3:0) in the cytosol. Aldehyde dehydrogenase  propanal  NAD, encoded by WP_035614674.1.
- H2O + Formamide => Formate + Ammonium in the cytosol. FORAMD (EC 3.5.1.49), encoded by WP_035617067.1.
- 2 Glyoxylate + H+ => CO2 + 2 Hydroxy 3 oxopropanoate in the cytosol. Glyoxalate carboligase (EC 4.1.1.47), no gene assigned.
- (R)-Glycerate + NAD+ <=> H+ + NADH + 2 Hydroxy 3 oxopropanoate in the cytosol. 2 hydroxy 3 oxopropionate reductase  NAD (EC 1.1.1, 1.1.1.60), encoded by WP_035618282.1.
- ATP + D Gluconate => 6-Phospho-D-gluconate + ADP + H+ in the cytosol. Gluconokinase (EC 2.7.1.12), no gene assigned.
- ATP + 2-Inosose => ADP + Dihydroxyacetone phosphate + 2 H+ + Malonate semialdehyde in the cytosol. Inositol catabolic reactions  lumped, no gene assigned.
- 2-Methylcitrate <=> Methylisocitrate in the cytosol. Methyl cis aconitase, no gene assigned.
- 2 H2O + Dextrin => 2 D-Glucose in the cytosol. Maltodextrin glucosidase  dextrin, encoded by WP_035613431.1.

Genes: WP_035614674.1, WP_035617067.1, WP_035618282.1, WP_035613431.1